Pathway: Type II diabetes mellitus - Mastomys coucha (southern multimammate mouse)
KEGG pathway mcoc04930
Organism: Mastomys coucha (southern multimammate mouse) (Eukaryotes > Animals > Mammals > Rodents)
Derived from the reference map by orthology, which does not show that the pathway is active here.
Class: Human Diseases > Endocrine and metabolic disease

Insulin resistance is strongly associated with type II diabetes. "Diabetogenic" factors including FFA, TNFalpha and cellular stress induce insulin resistance through inhibition of IRS1 functions. Serine/threonine phosphorylation, interaction with SOCS, regulation of the expression, modification of the cellular localization, and degradation represent the molecular mechanisms stimulated by them. Various kinases (ERK, JNK, IKKbeta, PKCzeta, PKCtheta and mTOR) are involved in this process. The development of type II diabetes requires impaired beta-cell function. Chronic hyperglycemia has been shown to induce multiple defects in beta-cells. Hyperglycemia has been proposed to lead to large amounts of reactive oxygen species (ROS) in beta-cells, with subsequent damage to cellular components including PDX-1. Loss of PDX-1, a critical regulator of insulin promoter activity, has also been proposed as an important mechanism leading to beta-cell dysfunction. Although there is little doubt as to the importance of genetic factors in type II diabetes, genetic analysis is difficult due to complex interaction among multiple susceptibility genes and between genetic and environmental factors. Genetic studies have therefore given very diverse results. Kir6.2 and IRS are two of the candidate genes. It is known that Kir6.2 and IRS play central roles in insulin secretion and insulin signal transmission, respectively.

## Interactions and regulation (reference wiring, genes placed by orthology)
  Adipoq acts indirectly on Slc2a4.
  116101481 [INS] activates Insr.
  Insr activates Irs1 and Irs1 group (Irs1, Irs2, Irs4, 116068604 [IRS3]).
  Insr acts indirectly on Mapk6/Mapk1/Mapk3.
  Irs1 group activates Pik3cb group (Pik3cb, Pik3ca, Pik3cd, Pik3r2, Pik3r1, Pik3r3).
  Pik3cb group acts indirectly on Slc2a4, Mtor and Prkcz.
  Prkcz inhibits Irs1 group by phosphorylation.
  Mtor inhibits Irs1 group by phosphorylation.
  Irs1 activates Pik3cb group.
  Mapk6/Mapk1/Mapk3 acts indirectly on Irs1 group.
  Tnf acts indirectly on Ikbkb, Mapk10/Mapk9/Mapk8 and Mtor.
  Mapk10/Mapk9/Mapk8 inhibits Irs1 group by phosphorylation.
  Mapk10/Mapk9/Mapk8 is linked to Fatty acid (relation type not given).
  Ikbkb inhibits Irs1 group by phosphorylation.
  Ikbkb is linked to Fatty acid (relation type not given).
  Socs1 group (Socs1, Socs2, Socs3, Socs4) inhibits Irs1 group and Insr.
  Prkce/Prkcd inhibits Irs1 group by phosphorylation.
  Prkce/Prkcd is linked to D-Glucose (relation type not given).
  Pdx1 induces expression of 116101481 [INS].
  Abcc8 is linked to ATP (relation type not given).
  Abcc8 acts indirectly on Cacna1b group (Cacna1b, Cacna1c, Cacna1d, Cacna1e, Cacna1g, 116067850 [CACNA1A]).
  Cacna1b group is linked to 116101481 [INS] via Calcium cation.
  Kcnj11 is linked to ATP and Potassium cation (relation type not given).
  Kcnj11 acts indirectly on Cacna1b group.
  Mafa induces expression of 116101481 [INS].
  Slc2a2 is linked to D-Glucose (relation type not given).
  Hkdc1 group (Hkdc1, Hk1, Hk3, Hk2, Gck) is linked to D-Glucose (relation type not given).
  Hkdc1 group acts indirectly on Pkm/Pklr.
  Pkm/Pklr is linked to Pyruvate (relation type not given).

## Genes
  116067850: voltage-dependent calcium channel P/Q type alpha-1A [K04344]
  Mapk10 (116067982): mitogen-activated protein kinase 10 isoform X1 [K04440; EC 2.7.11.24]
  116068604: insulin receptor substrate 3 [K17445]
  Gck (116068614): hexokinase-4 isoform X1 [K12407; EC 2.7.1.2]
  Insr (116068825): insulin receptor isoform X1 [K04527; EC 2.7.10.1]
  Irs2 (116068902): insulin receptor substrate 2 [K07187]
  Ikbkb (116069014): inhibitor of nuclear factor kappa-B kinase subunit beta [K07209; EC 2.7.11.10]
  Pik3r2 (116069491): phosphatidylinositol 3-kinase regulatory subunit beta [K02649]
  Pdx1 (116071025): pancreas/duodenum homeobox protein 1 [K07594]
  Pkm (116072132): pyruvate kinase PKM isoform X1 [K00873; EC 2.7.1.40]
  Mapk6 (116073648): mitogen-activated protein kinase 6 [K04371; EC 2.7.11.24]
  Pik3cb (116073929): phosphatidylinositol 4,5-bisphosphate 3-kinase catalytic subunit beta isoform isoform X1 [K00922; EC 2.7.1.153]
  Hkdc1 (116074509): hexokinase HKDC1 [K00844; EC 2.7.1.1]
  Tnf (116074547): tumor necrosis factor isoform X1 [K03156]
  Hk1 (116075501): hexokinase-1 isoform X1 [K00844; EC 2.7.1.1]
  Socs2 (116075959): suppressor of cytokine signaling 2 isoform X1 [K04695]
  Mapk9 (116076765): mitogen-activated protein kinase 9 isoform X1 [K04440; EC 2.7.11.24]
  Socs3 (116078408): suppressor of cytokine signaling 3 [K04696]
  Cacna1g (116079029): voltage-dependent T-type calcium channel subunit alpha-1G isoform X1 [K04854]
  Slc2a4 (116079077): solute carrier family 2, facilitated glucose transporter member 4 [K07191]
  Prkce (116080908): protein kinase C epsilon type [K18050; EC 2.7.11.13]
  Mafa (116081233): transcription factor MafA [K07595]
  Hk3 (116081619): hexokinase-3 isoform X1 [K00844; EC 2.7.1.1]
  Pik3r1 (116083721): phosphatidylinositol 3-kinase regulatory subunit alpha isoform X1 [K02649]
  Cacna1d (116084337): voltage-dependent L-type calcium channel subunit alpha-1D isoform X1 [K04851]
  Socs1 (116085165): suppressor of cytokine signaling 1 isoform X1 [K04694]
  Socs4 (116085200): suppressor of cytokine signaling 4 [K04697]
  Mapk8 (116085336): mitogen-activated protein kinase 8 isoform X1 [K04440; EC 2.7.11.24]
  Prkcd (116085415): protein kinase C delta type isoform X1 [K06068; EC 2.7.11.13]
  Mapk1 (116085641): mitogen-activated protein kinase 1 [K04371; EC 2.7.11.24]
  Adipoq (116085752): adiponectin isoform X1 [K07296]
  Irs1 (116088647): insulin receptor substrate 1 [K16172]
  Irs4 (116089083): LOW QUALITY PROTEIN: insulin receptor substrate 4 [K17446]
  Cacna1b (116089786): voltage-dependent N-type calcium channel subunit alpha-1B isoform X1 [K04849]
  Pklr (116093152): pyruvate kinase PKLR [K12406; EC 2.7.1.40]
  Slc2a2 (116095027): solute carrier family 2, facilitated glucose transporter member 2 isoform X1 [K07593]
  Pik3ca (116095058): phosphatidylinositol 4,5-bisphosphate 3-kinase catalytic subunit alpha isoform isoform X1 [K00922; EC 2.7.1.153]
  Prkcz (116095810): protein kinase C zeta type [K18952; EC 2.7.11.13]
  Pik3r3 (116096465): phosphatidylinositol 3-kinase regulatory subunit gamma isoform X1 [K02649]
  Mtor (116097015): serine/threonine-protein kinase mTOR isoform X1 [K07203; EC 2.7.11.1]
  Pik3cd (116097037): phosphatidylinositol 4,5-bisphosphate 3-kinase catalytic subunit delta isoform isoform X1 [K00922; EC 2.7.1.153]
  Hk2 (116099117): hexokinase-2 [K00844; EC 2.7.1.1]
  Cacna1c (116099482): voltage-dependent L-type calcium channel subunit alpha-1C isoform X1 [K04850]
  116101481: insulin [K04526]
  Cacna1e (116101525): voltage-dependent R-type calcium channel subunit alpha-1E isoform X1 [K04852]
  Kcnj11 (116102243): ATP-sensitive inward rectifier potassium channel 11 isoform X1 [K05004]
  Abcc8 (116102244): ATP-binding cassette sub-family C member 8 isoform X1 [K05032]
  Mapk3 (116102969): mitogen-activated protein kinase 3 [K04371; EC 2.7.11.24]

## Compounds on the reference map, across all species
ATP; Pyruvate; D-Glucose; Calcium cation; Fatty acid; Potassium cation

## Diseases
  Type 2 diabetes mellitus (H00409)

## Related pathways
  Apoptosis; Insulin signaling pathway; Adipocytokine signaling pathway; Maturity onset diabetes of the young
